Organism: Chionoecetes opilio. Proteins placed by automatic annotation (unreviewed entries).

Sub-pathway: (S)-dihydroorotate from bicarbonate
Step 2 of 3: aspartate carbamoyltransferase (EC 2.1.3.2). Genes: CAD_0 (GWK47_038737, A0A8J4YDL1)
  carbamoyl phosphate + L-aspartate = N-carbamoyl-L-aspartate + phosphate + H(+) [RHEA:20013]

Sub-pathway: orotate from (S)-dihydroorotate (quinone route)
Step 1 of 1: dihydroorotate dehydrogenase (quinone) (EC 1.3.5.2). Genes: Dhodh (GWK47_006235, A0A8J4YI37)
  (S)-dihydroorotate + a quinone = orotate + a quinol [RHEA:30187]

Not placed at a step:
Other members. Genes: CAD_1 (GWK47_038736, A0A8J4YKP0), UMPS (GWK47_032551, A0A8J5D0P4)

Pathway: UMP biosynthesis via de novo pathway (pyrimidine metabolism) in Chionoecetes opilio.
